DUMP biosynthesis in Bartonella ancashensis

Class: Pyrimidine metabolism. Proteins placed by automatic annotation (unreviewed entries).

Sub-pathway: dUMP from dCTP (dUTP route)
Step 2 of 2: dUTP diphosphatase (EC 3.6.1.23). Genes: dut (PU02_0288, A0A0M4LIW5)
  dUTP + H2O = dUMP + diphosphate + H(+) [RHEA:10248]
